L-lysine biosynthesis via AAA pathway in Paraphaeosphaeria sporulosa

Class: Amino-acid biosynthesis. Proteins placed by automatic annotation (unreviewed entries).

Sub-pathway: L-alpha-aminoadipate from 2-oxoglutarate
Step 1 of 5: homocitrate synthase (EC 2.3.3.14). Genes: CC84DRAFT_1137876 (A0A177CQT8)
  acetyl-CoA + 2-oxoglutarate + H2O = (2R)-homocitrate + CoA + H(+) [RHEA:12929]
Step 3 of 5: homoaconitate hydratase (EC 4.2.1.36). Genes: CC84DRAFT_1139706 (A0A177CTI7)
  (2R,3S)-homoisocitrate = cis-homoaconitate + H2O [RHEA:15485]

Sub-pathway: L-lysine from L-alpha-aminoadipate (fungal route)
Step 1 of 3: L-aminoadipate-semialdehyde dehydrogenase (EC 1.2.1.31); L-2-aminoadipate reductase (EC 1.2.1.95). Genes: CC84DRAFT_1143319 (A0A177CJN2)
  (S)-2-amino-6-oxohexanoate + NAD(+) + H2O = L-2-aminoadipate + NADH + 2 H(+) [RHEA:12308]
  (S)-2-amino-6-oxohexanoate + AMP + diphosphate + NADP(+) = L-2-aminoadipate + NADPH + ATP + H(+) [RHEA:46936]
  (S)-2-amino-6-oxohexanoate + NADP(+) + H2O = L-2-aminoadipate + NADPH + 2 H(+) [RHEA:12304]
Step 3 of 3: saccharopine dehydrogenase (NAD(+), L-lysine-forming) (EC 1.5.1.7). Genes: CC84DRAFT_1154448 (A0A177C2H9)
  L-saccharopine + NAD(+) + H2O = L-lysine + 2-oxoglutarate + NADH + H(+) [RHEA:12440]
